# Carotenoid biosynthesis - Corynebacterium camporealensis
KEGG pathway ccj00906
Organism: Corynebacterium camporealensis (Prokaryotes > Bacteria > Actinomycetota > Corynebacterium)
Projected from a reference pathway through KEGG orthologs, so not all of it need apply to this organism.
Class: Metabolism > Metabolism of terpenoids and polyketides

Reactions:
* Geranylgeranyl diphosphate => Prephytoene diphosphate. 2 Geranylgeranyl diphosphate <=> Diphosphate + Prephytoene diphosphate (R02065, EC 2.5.1.32). Catalysed by 15-cis-phytoene synthase: crtB (UL81_01085).
* Prephytoene diphosphate => 15-cis-Phytoene. Prephytoene diphosphate <=> Diphosphate + 15-cis-Phytoene (R04218, EC 2.5.1.32). Catalysed by 15-cis-phytoene synthase: crtB.
* Prephytoene diphosphate => 15-cis-Phytoene. Prephytoene diphosphate <=> all-trans-Phytoene + Diphosphate (R07270, EC 2.5.1.32). Catalysed by 15-cis-phytoene synthase: crtB.
